One subsystem of KBase model GCF_000828515.1, a genome-scale metabolic model of Candidatus Ishikawaella capsulata Mpkobe: 3 reactions.
The model file names no subsystems; reactions are grouped by the subsystem or pathway that their identifiers have in BiGG, VMH, KEGG or MetaCyc, so a group may be only a fragment of its pathway.

- L-Glutamate + 4MOP → 2-Oxoglutarate + L-Leucine in the cytosol. L-Leucine:2-oxoglutarate aminotransferase (EC 2.6.1.42, 2.6.1.6, 2.6.1.67), no gene assigned.
- L-Glutamate + 3MOP → 2-Oxoglutarate + L-Isoleucine in the cytosol. L-Isoleucine:2-oxoglutarate aminotransferase (EC 2.6.1.42), no gene assigned.
- L-Glutamate + 3-Methyl-2-oxobutanoate → 2-Oxoglutarate + L-Valine in the cytosol. L-Valine:2-oxoglutarate aminotransferase (EC 2.6.1.42, 2.6.1.6), no gene assigned.

Subsystem: Valine, leucine and isoleucine degradation